# RNA biosynthesis > RNA polymerase II-dependent transcription > transcription initiation > TFIIa basal transcription factor heterodimer

Organism: Cucumis sativus
Source: MapMan bin assignment (MapMan store resource 536)

RNA biosynthesis > RNA polymerase II-dependent transcription > transcription initiation > TFIIa basal transcription factor heterodimer > large subunit (2):
csav3_6g016600, csav3_7g010010

RNA biosynthesis > RNA polymerase II-dependent transcription > transcription initiation > TFIIa basal transcription factor heterodimer > small subunit (2):
- csav3_2g033350
- csav3_2g033370

Identifier: 15.3.3.1
Parent bin: RNA biosynthesis > RNA polymerase II-dependent transcription > transcription initiation
Child terms with annotated genes: RNA biosynthesis > RNA polymerase II-dependent transcription > transcription initiation > TFIIa basal transcription factor heterodimer > large subunit (2); RNA biosynthesis > RNA polymerase II-dependent transcription > transcription initiation > TFIIa basal transcription factor heterodimer > small subunit (2)
